# Cell cycle organisation > cell cycle control > cyclin-dependent regulation > cyclin activities > cyclin (SDS)

Organism: Durio zibethinus
Source: MapMan bin assignment (PLAZA 5.0)

Genes assigned to this bin (1):
- Duzib251G0248

Identifier: 13.1.1.1.11
Parent bin: Cell cycle organisation > cell cycle control > cyclin-dependent regulation > cyclin activities
